Pathway: Fructose and mannose metabolism - Lentisphaerae bacterium WC36
KEGG pathway lbac00051
Organism: Lentisphaerae bacterium WC36 (Prokaryotes > Bacteria > Lentisphaerota > unclassified Lentisphaerota)
Derived from the reference map by orthology, which does not show that the pathway is active here.
Only part of this genome's gene assignments is listed here.
Class: Metabolism > Carbohydrate metabolism

Reactions:
* D-Mannose 6-phosphate <=> D-Mannose 1-phosphate (R01818, EC 5.4.2.8). Catalysed by phosphomannomutase: glmM (LJT99_01020).
* D-Fructose 6-phosphate => D-Fructose 1,6-bisphosphate. ATP + D-Fructose 6-phosphate <=> ADP + D-Fructose 1,6-bisphosphate (R00756, EC 2.7.1.11). Catalysed by 6-phosphofructokinase 1: LJT99_11725.
* D-Fructose 1,6-bisphosphate <=> D-Glyceraldehyde 3-phosphate. D-Fructose 1,6-bisphosphate <=> Glycerone phosphate + D-Glyceraldehyde 3-phosphate (R01068, EC 4.1.2.13). Catalysed by fructose-bisphosphate aldolase, class II: fbaA (LJT99_10300).
* D-Glyceraldehyde 3-phosphate <=> Glycerone phosphate (R01015, EC 5.3.1.1). Catalysed by triosephosphate isomerase (TIM): tpiA (LJT99_13035).
* D-Fructose 1-phosphate <=> Glycerone phosphate + D-Glyceraldehyde (R02568, EC 4.1.2.13). Catalysed by fructose-bisphosphate aldolase, class II: fbaA.
* D-Allose 6-phosphate <=> D-Allulose 6-phosphate (R09030, EC 5.3.1.6). Catalysed by ribose 5-phosphate isomerase B: rpiB (LJT99_04660).
